Organism: Caldanaerobius fijiensis DSM 17918. Proteins placed by automatic annotation (unreviewed entries).

Sub-pathway: 4-methyl-5-(2-phosphoethyl)-thiazole from 5-(2-hydroxyethyl)-4-methylthiazole
Step 1 of 1: hydroxyethylthiazole kinase (EC 2.7.1.50). Genes: thiM (SAMN02746089_01140, A0A1M4Y3E7)
  5-(2-hydroxyethyl)-4-methylthiazole + ATP = 4-methyl-5-(2-phosphooxyethyl)-thiazole + ADP + H(+) [RHEA:24212]

Sub-pathway: thiamine phosphate from 4-amino-2-methyl-5-diphosphomethylpyrimidine and 4-methyl-5-(2-phosphoethyl)-thiazole
Step 1 of 1: thiamine phosphate synthase (EC 2.5.1.3). Genes: thiE (SAMN02746089_02236, A0A1M5D197)
  4-methyl-5-(2-phosphooxyethyl)-thiazole + 4-amino-2-methyl-5-(diphosphooxymethyl)pyrimidine + H(+) = thiamine phosphate + diphosphate [RHEA:22328]
  2-(2-carboxy-4-methylthiazol-5-yl)ethyl phosphate + 4-amino-2-methyl-5-(diphosphooxymethyl)pyrimidine + 2 H(+) = thiamine phosphate + CO2 + diphosphate [RHEA:47848]
  2-[(2R,5Z)-2-carboxy-4-methylthiazol-5(2H)-ylidene]ethyl phosphate + 4-amino-2-methyl-5-(diphosphooxymethyl)pyrimidine + 2 H(+) = thiamine phosphate + CO2 + diphosphate [RHEA:47844]
Step 1 of 1: thiamine phosphate synthase (EC 2.5.1.3). Genes: thiE (SAMN02746089_01139, A0A1M4Y2P3)
  2-(2-carboxy-4-methylthiazol-5-yl)ethyl phosphate + 4-amino-2-methyl-5-(diphosphooxymethyl)pyrimidine + 2 H(+) = thiamine phosphate + CO2 + diphosphate [RHEA:47848]
  4-methyl-5-(2-phosphooxyethyl)-thiazole + 4-amino-2-methyl-5-(diphosphooxymethyl)pyrimidine + H(+) = thiamine phosphate + diphosphate [RHEA:22328]
  2-[(2R,5Z)-2-carboxy-4-methylthiazol-5(2H)-ylidene]ethyl phosphate + 4-amino-2-methyl-5-(diphosphooxymethyl)pyrimidine + 2 H(+) = thiamine phosphate + CO2 + diphosphate [RHEA:47844]

Not placed at a step:
Member: tRNA uracil 4-sulfurtransferase (EC 2.8.1.4). Genes: thiI (SAMN02746089_00853, A0A1M4WMM1)
  [ThiI sulfur-carrier protein]-S-sulfanyl-L-cysteine + a uridine in tRNA + 2 reduced [2Fe-2S]-[ferredoxin] + ATP + H(+) = [ThiI sulfur-carrier protein]-L-cysteine + a 4-thiouridine in tRNA + 2 oxidized [2Fe-2S]-[ferredoxin] + AMP + diphosphate [RHEA:24176]
  [ThiS sulfur-carrier protein]-C-terminal Gly-Gly-AMP + S-sulfanyl-L-cysteinyl-[cysteine desulfurase] + AH2 = [ThiS sulfur-carrier protein]-C-terminal-Gly-aminoethanethioate + L-cysteinyl-[cysteine desulfurase] + A + AMP + 2 H(+) [RHEA:43340]
Member: thiazole synthase (EC 2.8.1.10). Genes: SAMN02746089_02233 (A0A1M5D0V9)
  [ThiS sulfur-carrier protein]-C-terminal-Gly-aminoethanethioate + 2-iminoacetate + 1-deoxy-D-xylulose 5-phosphate = [ThiS sulfur-carrier protein]-C-terminal Gly-Gly + 2-[(2R,5Z)-2-carboxy-4-methylthiazol-5(2H)-ylidene]ethyl phosphate + 2 H2O + H(+) [RHEA:26297]

Pathway: thiamine diphosphate biosynthesis (cofactor biosynthesis) in Caldanaerobius fijiensis DSM 17918.
